EMBL GEMs Aequorivita viscosa CGMCC 1 11023: Exchange and demand reactions
Organism: Aequorivita viscosa CGMCC 1 11023
112 reactions.

Boundary reactions, extracellular space, both ways: (S)-Propane-1,2-diol; D-Glucose; H2O; H+; L-Leucine; 4-Hydroxybenzoate; L-Alanine; Chloride; 4-Aminobutanoate; Acetaldehyde; N-Acetyl-D-glucosamine; Acetate; Phosphate; R Acetoin; Adenosine; Ammonium; L-Malate; D-Alanyl-D-alanine; L-Asparagine; D-Alanine; L-Glutamine; L-Threonine; L-Arginine; Allantoin; D Arabinose; Fe3+; L-Lysine; Ornithine; L-Aspartate; Arsenite; Arsenate; Potassium; Methanol; R R 2 3 Butanediol; Butyrate (n-C4:0); Benzoate; Calcium; Citrate; Magnesium; Mn2+; Co2+; Zinc; Formate; Oxalate; CO2; Cu2+; O2; L-Glutamate; Cytidine; Deoxyadenosine; Deoxycytidine; D-Serine; Deoxyuridine; Ethanol; H2; Fe2+; Sn-Glycero-3-phosphoethanolamine; Glycerophosphoglycerol; D-Galactose; Galactitol; Reduced glutathione; D-Gluconate; D-Glucuronate; Glycerol 3-phosphate; D-Glyceraldehyde; Glycolate; Glycerol; Guanine; Hydrogen sulfide; L-Histidine; 4-Hydroxyphenylacetate; Hypoxanthine; Hexanoate (n-C6:0); Isobutyrate; L-Isoleucine; Indole; KDO(2)-lipid IV(A); L-alanine-L-glutamate; KDO(2)-lipid (A); L-Lactate; D-Mannose; Undecaprenyl diphosphate; NMN; Nitrite; N Ribosylnicotinamide C11H15N2O5; Nitrate; Uridine; Undecaprenyl diphosphate galactose-rhamnose-mannose-abequose-acetyl; Phthiocerol dimycocerosate A (Mtb); Propionate (n-C3:0); L-Prolinylglycine; O-Phospho-L-serine; Putrescine; Pyridoxine; Pyruvate; Sulfate; L-Tyrosine; L-Valine; Ribitol; Urea; Sulfite; Sulfur; D-tartrate; Thiamin; Thymidine; Thymine; Toluene; Undecaprenyl phosphate.
Boundary reactions, cytosol, leaves the system: 5'-deoxyribose; Heme O; Lipoate (protein bound); (2R,4S)-2-methyl-2,3,3,4-tetrahydroxytetrahydrofuran.